Organism: Populus trichocarpa
Source: MapMan bin assignment (PLAZA 5.0)

Genes assigned to this bin (18):
- LOC18094653 (tyrosine-sulfated glycopeptide receptor 1)
- LOC18095565 (phytosulfokine receptor 2)
- LOC18103575 (receptor-like protein kinase BRI1-like 3)
- LOC18105784 (probable LRR receptor-like serine/threonine-protein kinase At1g74360)
- LOC7454496 (leucine-rich repeat receptor protein kinase EMS1)
- LOC7456279 (systemin receptor SR160)
- LOC7459073 (phytosulfokine receptor 1)
- LOC7461962 (tyrosine-sulfated glycopeptide receptor 1)
- LOC7462319 (phytosulfokine receptor 2)
- LOC7462644 (serine/threonine-protein kinase BRI1-like 2)
- LOC7467802 (probable receptor-like protein kinase At2g42960)
- LOC7469239 (probable serine/threonine-protein kinase At1g01540)
- LOC7471449 (serine/threonine-protein kinase BRI1-like 2)
- LOC7471469 (phytosulfokine receptor 1)
- LOC7471720 (receptor-like protein kinase BRI1-like 3)
- LOC7477141 (protein BRASSINOSTEROID INSENSITIVE 1)
- LOC7482097 (leucine-rich repeat receptor protein kinase EMS1)
- LOC7487132 (probable LRR receptor-like serine/threonine-protein kinase At1g74360)

MapMan bin: Protein modification > phosphorylation > TKL protein kinase superfamily > LRR-X protein kinase families > protein kinase (LRR-Xb)
Identifier: 18.4.1.10.2
Parent bin: Protein modification > phosphorylation > TKL protein kinase superfamily > LRR-X protein kinase families
